A KEGG organism pathway
Organism: Pseudoxanthomonas mexicana (Prokaryotes > Bacteria > other Gammaproteobacteria > Pseudoxanthomonas)
Genes are placed on KEGG's reference pathway by orthology. The organism may not use every step.

Reactions
3-Oxo-OPC8-CoA => OPC6-CoA. OPC6-CoA + Acetyl-CoA <=> CoA + 3-Oxo-OPC8-CoA (R07891, EC 2.3.1.16). Catalysed by acetyl-CoA acyltransferase: H4W19_04940.
3-Oxo-OPC6-CoA => OPC4-CoA. OPC4-CoA + Acetyl-CoA <=> CoA + 3-Oxo-OPC6-CoA (R07895, EC 2.3.1.16). Catalysed by acetyl-CoA acyltransferase: H4W19_04940.
3-Oxo-OPC4-CoA => (+)-7-Isojasmonic acid CoA. (+)-7-Isojasmonic acid CoA + Acetyl-CoA <=> CoA + 3-Oxo-OPC4-CoA (R07899, EC 2.3.1.16). Catalysed by acetyl-CoA acyltransferase: H4W19_04940.
Phosphatidylcholine => (9Z,12Z,15Z)-Octadecatrienoic acid. Phosphatidylcholine + H2O <=> 1-Acyl-sn-glycero-3-phosphocholine + (9Z,12Z,15Z)-Octadecatrienoic acid (R07859, EC 3.1.1.4). Catalysed by phospholipase A1/A2: H4W19_06260.
Phosphatidylcholine => (9Z,12Z,15Z)-Octadecatrienoic acid. Phosphatidylcholine + H2O <=> 2-Acyl-sn-glycero-3-phosphocholine + (9Z,12Z,15Z)-Octadecatrienoic acid (R07860, EC 3.1.1.32). Catalysed by phospholipase A1/A2: H4W19_06260.

The pathway described above: alpha-Linolenic acid metabolism - Pseudoxanthomonas mexicana
KEGG pathway pmex00592
Class: Metabolism > Lipid metabolism
